Organism: Mycolicibacterium brumae. Proteins placed by automatic annotation (unreviewed entries).

Sub-pathway: L-glutamate 5-semialdehyde from L-glutamate
Step 1 of 2: glutamate 5-kinase (EC 2.7.2.11). Genes: proB (CQY22_015880, A0A2G5P5K8)
  L-glutamate + ATP = L-glutamyl 5-phosphate + ADP [RHEA:14877]
Step 2 of 2: glutamate-5-semialdehyde dehydrogenase (EC 1.2.1.41). Genes: proA (CQY22_015920, A0A2G5P5I2)
  L-glutamate 5-semialdehyde + phosphate + NADP(+) = L-glutamyl 5-phosphate + NADPH + H(+) [RHEA:19541]

Sub-pathway: L-proline from L-glutamate 5-semialdehyde
Step 1 of 1: pyrroline-5-carboxylate reductase (EC 1.5.1.2). Genes: proC (CQY22_000650, A0A2G5PHL0)
  L-proline + NAD(+) = (S)-1-pyrroline-5-carboxylate + NADH + 2 H(+) [RHEA:14105]
  L-proline + NADP(+) = (S)-1-pyrroline-5-carboxylate + NADPH + 2 H(+) [RHEA:14109]

Not placed at a step:
Other members. Genes: rocD (CQY22_001270, A0A2G5PI00)

Pathway: L-proline biosynthesis (amino-acid biosynthesis) in Mycolicibacterium brumae.
